Receptor: Os08g0503200
Organism: Oryza sativa Japonica Group

Ligands in cell-cell communication lists:
1. Os03g0246100: listed by PlantPhoneDB; from orthologs
2. Os06g0104300: listed by PlantPhoneDB; from orthologs
3. Os10g0160100: listed by PlantPhoneDB; from orthologs
4. Q8LMT5: listed by PlantPhoneDB; from orthologs